Organism: Paraplanobispora takensis. Proteins placed by automatic annotation (unreviewed entries).

Member: ribonucleoside-diphosphate reductase (EC 1.17.4.1). Genes: nrdB (Pta02_14130, A0A8J3SU63), Pta02_14120 (A0A8J3T1L9)
  a 2'-deoxyribonucleoside 5'-diphosphate + [thioredoxin]-disulfide + H2O = a ribonucleoside 5'-diphosphate + [thioredoxin]-dithiol [RHEA:23252]

Pathway: DNA replication (genetic information processing) in Paraplanobispora takensis.
